L-arginine degradation X (arginine monooxygenase pathway)

Organism: Zea mays Ki11
Source: MaizeGDB_E2P2_Ki11 E2P2 pathway table (computationally predicted pathway/genome database)

Identifier: ARGDEG-V-PWY
Pathway class: L-arginine Degradation
Evidence in the reference record: computational

Summary (from the reference record of this pathway):
Summary from MetaCyc:

Several Actinobacteria, including Streptomyces griseus, Streptomyces violaceochromogenes, Brevibacterium helvolum and Arthrobacter globiformis can utilize L-arginine as the sole source for carbon and nitrogen utilizing a pathway that involves the intermediate 4-guanidinobutanamide [PMID 7766193]. The same pathway was also observed in the eukaryotic parasite Leishmania donovani [PMID 3600696].

In this pathway L-arginine is degraded via 4-guanidinobutanamide, 4-guanidinobutanoate, and 4-aminobutanoate, which is eventually degraded via succinate semialdehyde into succinate, and fed into the TCA cycle I (prokaryotic) (see the pathway superpathway of 4-aminobutanoate degradation) [PMID 13373855, 5936244]. ammonia and urea are produced during this process, providing the direct nitrogen source for the organism (urea can be used after it is split by the enzyme urease into ammonia and CO2).

The enzymes involved, MONOMER-11564, MONOMER-11565, and MONOMER-11566, were shown to be induced by L-arginine added to the culture medium.

A commercial process has been developed to produce MONOMER-11564 from Streptomyces griseus in 20 and 200 liter tank fermentors.

There is also evidence that this pathway can occur in citrus trees (Citrus unshiu), and the intermediate compounds have been found in several other plant species.

Reactions in order:
1. dioxygen + L-arginine => H2O + CO2 + 4-guanidinobutanamide (EC 1.13.12.1; ARGININE-2-MONOOXYGENASE-RXN)
   no enzyme is linked to this step in the database
2. 4-guanidinobutanamide + H2O => ammonium + 4-guanidinobutanoate (EC 3.5.1.4; GUANIDINOBUTANAMIDE-NH3-RXN)
   enzyme: amidase, encoded by Zm00030ab054720, Zm00030ab109490, Zm00030ab217740, Zm00030ab256960
3. 4-guanidinobutanoate + H2O => 4-aminobutanoate + urea (EC 3.5.3.7; GUANIDINOBUTYRASE-RXN)
   no enzyme is linked to this step in the database

Genes (4): Zm00030ab054720, Zm00030ab109490, Zm00030ab217740, Zm00030ab256960
